Ubiquinone and other terpenoid-quinone biosynthesis - Deinococcus wulumuqiensis
KEGG pathway dwu00130
Organism: Deinococcus wulumuqiensis (Prokaryotes > Bacteria > Deinococcota > Deinococcus)
Projected from a reference pathway through KEGG orthologs, so not all of it need apply to this organism.
Class: Metabolism > Metabolism of cofactors and vitamins

Ubiquinone (UQ), also called coenzyme Q, and plastoquinone (PQ) are electron carriers in oxidative phosphorylation and photosynthesis, respectively. The quinoid nucleus of ubiquinone is derived from the shikimate pathway; 4-hydroxybenzoate is directly formed from chorismate in bacteria, while it can be formed from either chorismate or tyrosine in yeast. The following biosynthesis of terpenoid moiety involves reactions of prenylation, decarboxylation, and three hydroxylations alternating with three methylations. The order of these reactions are somewhat different between bacteria and yeast. Phylloquinone (vitamin K1), menaquinone (vitamin K2), and tocopherol (vitamin E) are fat-soluble vitamins. Phylloquinone is a compound present in all photosynthetic plants serving as a cofactor for photosystem I-mediated electron transport. Menaquinone is an obligatory component of the electron-transfer pathway in bacteria.

Menaquinone biosynthesis, futalosine pathway (module M00930, complete in this genome)
Step 1: Chorismate => 3-[(1-Carboxyvinyl)oxy]benzoate. Chorismate <=> 3-[(1-Carboxyvinyl)oxy]benzoate + H2O (R10666, EC 4.2.1.151). Catalysed by chorismate dehydratase: DVJ83_13010.
Step 2: 3-[(1-Carboxyvinyl)oxy]benzoate => 6-Amino-6-deoxyfutalosine. S-Adenosyl-L-methionine + 3-[(1-Carboxyvinyl)oxy]benzoate + H2O <=> 6-Amino-6-deoxyfutalosine + L-Methionine + HCO3- (R10667, EC 2.5.1.120). Catalysed by aminodeoxyfutalosine synthase: DVJ83_12995.
Step 3: 6-Amino-6-deoxyfutalosine => Futalosine. 6-Amino-6-deoxyfutalosine + H2O <=> Futalosine + Ammonia (R10695, EC 3.5.4.40). Catalysed by aminodeoxyfutalosine deaminase: DVJ83_07165.
Step 4: Futalosine => Dehypoxanthine futalosine. Futalosine + H2O <=> Dehypoxanthine futalosine + Hypoxanthine (R08587, EC 3.2.2.26). Catalysed by futalosine hydrolase: mqnB (DVJ83_05855).
Step 5: Dehypoxanthine futalosine => Cyclic dehypoxanthine futalosine. Dehypoxanthine futalosine + S-Adenosyl-L-methionine <=> Cyclic dehypoxanthine futalosine + 5'-Deoxyadenosine + L-Methionine (R08588, EC 1.21.98.1). Catalysed by cyclic dehypoxanthinyl futalosine synthase: mqnC (DVJ83_11420).
Step 6: Cyclic dehypoxanthine futalosine => 1,4-Dihydroxy-6-naphthoate. Cyclic dehypoxanthine futalosine <=> 1,4-Dihydroxy-6-naphthoate + Glycerone (R08589, EC 4.1.99.29). Catalysed by 5,8-dihydroxy-2-naphthoate synthase: DVJ83_06185.

Further reactions
- (1R,6R)-6-Hydroxy-2-succinylcyclohexa-2,4-diene-1-carboxylate => 2-Succinylbenzoate. 2-Succinylbenzoate + H2O <=> (1R,6R)-6-Hydroxy-2-succinylcyclohexa-2,4-diene-1-carboxylate (R04031, EC 4.2.1.113). Catalysed by o-succinylbenzoate synthase: menC (DVJ83_11340).
- 1,4-Dihydroxy-2-naphthoyl-CoA => 1,4-Dihydroxy-2-naphthoate. 1,4-Dihydroxy-2-naphthoyl-CoA + H2O <=> 1,4-Dihydroxy-2-naphthoate + CoA (R07262, EC 3.1.2.28). Catalysed by 1,4-dihydroxy-2-naphthoyl-CoA hydrolase: DVJ83_09870.
- 4-Hydroxybenzoate + all-trans-Polyprenyl diphosphate => 4-Hydroxy-3-polyprenylbenzoate. all-trans-Polyprenyl diphosphate + 4-Hydroxybenzoate <=> 4-Hydroxy-3-polyprenylbenzoate + Diphosphate (R05000, EC 2.5.1.39). Catalysed by 4-hydroxybenzoate polyprenyltransferase: DVJ83_07040.
- 2-Methoxy-6-all-trans-polyprenyl-1,4-benzoquinol => 5-Methoxy-2-methyl-3-(all-trans-polyprenyl)benzene-1,4-diol. S-Adenosyl-L-methionine + 2-Methoxy-6-all-trans-polyprenyl-1,4-benzoquinol <=> S-Adenosyl-L-homocysteine + 5-Methoxy-2-methyl-3-(all-trans-polyprenyl)benzene-1,4-diol (R09737, EC 2.1.1.201). Catalysed by demethylmenaquinone methyltransferase / 2-methoxy-6-polyprenyl-1,4-benzoquinol methylase: DVJ83_09860.
- Demethylmenaquinol => Menaquinol. Demethylmenaquinol + S-Adenosyl-L-methionine <=> Menaquinol + S-Adenosyl-L-homocysteine (R09736, EC 2.1.1.163). Catalysed by demethylmenaquinone methyltransferase / 2-methoxy-6-polyprenyl-1,4-benzoquinol methylase: DVJ83_09860.
- 4-Hydroxy-3-polyprenylbenzoate => 2-Polyprenylphenol. 2-Polyprenylphenol + CO2 <=> 4-Hydroxy-3-polyprenylbenzoate (R04985, EC 4.1.1.98). Catalysed by 4-hydroxy-3-polyprenylbenzoate decarboxylase: DVJ83_12810; flavin prenyltransferase: DVJ83_10850.
- Phylloquinone => Phylloquinol. Phylloquinone + NADH + H+ <=> Phylloquinol + NAD+ (R03816, EC 1.6.5.2). Catalysed by NAD(P)H dehydrogenase (quinone): DVJ83_18395.
- Menaquinone => Menaquinol. Menaquinone + H+ + NADH <=> Menaquinol + NAD+ (R02964, EC 1.6.5.2). Catalysed by NAD(P)H dehydrogenase (quinone): DVJ83_18395.
- 2-Polyprenyl-6-methoxy-1,4-benzoquinone + S-Adenosyl-L-methionine <=> 2-Polyprenyl-3-methyl-6-methoxy-1,4-benzoquinone + S-Adenosyl-L-homocysteine (R08774). Catalysed by demethylmenaquinone methyltransferase / 2-methoxy-6-polyprenyl-1,4-benzoquinol methylase: DVJ83_09860.

Modules complete in this genome
- Menaquinone biosynthesis, futalosine pathway (M00930)
